# Alanine, aspartate and glutamate metabolism - Kwoniella botswanensis
KEGG pathway kbo00250
Organism: Kwoniella botswanensis (Eukaryotes > Fungi > Basidiomycetes > Tremellomycetes)
The steps and any description are KEGG's general ones. This genome's genes are matched to them by orthology.
Only part of this genome's gene assignments is listed here.
Class: Metabolism > Amino acid metabolism

GABA (gamma-Aminobutyrate) shunt (module M00027, partly present)
(1) L-Glutamate => 4-Aminobutanoate. Reaction R00261.
(2) 4-Aminobutanoate <=> Succinate semialdehyde. 4-Aminobutanoate + 2-Oxoglutarate <=> Succinate semialdehyde + L-Glutamate (R01648, EC 2.6.1.19). Catalysed by 4-aminobutyrate aminotransferase: L199_000423 (90011410), L199_007319 (90018303); 4-aminobutyrate aminotransferase / (S)-3-amino-2-methylpropionate transaminase: L199_004527 (90015511).
(3) Succinate semialdehyde => Succinate. Succinate semialdehyde + NAD+ + H2O <=> Succinate + NADH + H+ (R00713, EC 1.2.1.16). Catalysed by succinate-semialdehyde dehydrogenase / glutarate-semialdehyde dehydrogenase: L199_007316 (90018300). Alternatively: Succinate semialdehyde + NADP+ + H2O <=> Succinate + NADPH + H+ (R00714, EC 1.2.1.16, 1.2.1.79). Catalysed by succinate-semialdehyde dehydrogenase / glutarate-semialdehyde dehydrogenase: L199_007316.

Further reactions
  L-Glutamate <=> Ammonia + 2-Oxoglutarate. L-Glutamate + NAD+ + H2O <=> 2-Oxoglutarate + Ammonia + NADH + H+ (R00243, EC 1.4.1.2). Catalysed by glutamate dehydrogenase: L199_007313 (90018297).
  L-Glutamine + 2-Oxoglutarate => L-Glutamate. 2 L-Glutamate + NAD+ <=> L-Glutamine + 2-Oxoglutarate + NADH + H+ (R00093, EC 1.4.1.14). Catalysed by glutamate synthase (NADH): L199_007675 (90018659).
  L-Glutamate <=> Ammonia + 2-Oxoglutarate. L-Glutamate + NADP+ + H2O <=> 2-Oxoglutarate + Ammonia + NADPH + H+ (R00248, EC 1.4.1.4). Catalysed by glutamate dehydrogenase (NADP+): L199_003052 (90014038).
  L-Glutamate => L-Glutamine. ATP + L-Glutamate + Ammonia <=> ADP + Orthophosphate + L-Glutamine (R00253, EC 6.3.1.2). Catalysed by glutamine synthetase: L199_002514 (90013501).
  L-Glutamine => Ammonia + L-Glutamate. L-Glutamine + H2O <=> L-Glutamate + Ammonia (R00256, EC 6.3.5.5). Catalysed by carbamoyl-phosphate synthase large subunit: L199_000107 (90011094); carbamoyl-phosphate synthase small subunit: L199_007232 (90018216); carbamoyl-phosphate synthase / aspartate carbamoyltransferase: L199_006397 (90017381).
  L-Glutamine => Carbamoyl phosphate. 2 ATP + L-Glutamine + HCO3- + H2O <=> 2 ADP + Orthophosphate + L-Glutamate + Carbamoyl phosphate (R00575, EC 6.3.5.5). Catalysed by carbamoyl-phosphate synthase large subunit: L199_000107; carbamoyl-phosphate synthase small subunit: L199_007232; carbamoyl-phosphate synthase / aspartate carbamoyltransferase: L199_006397.
  L-Glutamine => D-Glucosamine 6-phosphate. L-Glutamine + D-Fructose 6-phosphate <=> L-Glutamate + D-Glucosamine 6-phosphate (R00768, EC 2.6.1.16). Catalysed by glutamine---fructose-6-phosphate transaminase (isomerizing): L199_003984 (90014968).
  L-Glutamine => 5-Phosphoribosylamine. 5-Phosphoribosylamine + Diphosphate + L-Glutamate <=> L-Glutamine + 5-Phospho-alpha-D-ribose 1-diphosphate + H2O (R01072, EC 2.4.2.14). Catalysed by amidophosphoribosyltransferase: L199_000420 (90011407).
  L-Aspartate <=> Oxaloacetate. L-Aspartate + 2-Oxoglutarate <=> Oxaloacetate + L-Glutamate (R00355, EC 2.6.1.1). Catalysed by aspartate aminotransferase, mitochondrial: L199_001659 (90012646), L199_001663 (90012650).
  L-Aspartate <=> L-Asparagine. ATP + L-Aspartate + L-Glutamine + H2O <=> AMP + Diphosphate + L-Asparagine + L-Glutamate (R00578, EC 6.3.5.4). Catalysed by asparagine synthase (glutamine-hydrolysing): L199_003211 (90014196).
  L-Aspartate => N6-(1,2-Dicarboxyethyl)-AMP. GTP + IMP + L-Aspartate <=> GDP + Orthophosphate + N6-(1,2-Dicarboxyethyl)-AMP (R01135, EC 6.3.4.4). Catalysed by adenylosuccinate synthase: L199_000417 (90011404).
  N6-(1,2-Dicarboxyethyl)-AMP => Fumarate. N6-(1,2-Dicarboxyethyl)-AMP <=> Fumarate + AMP (R01083, EC 4.3.2.2). Catalysed by adenylosuccinate lyase: L199_004247 (90015231).
  L-Aspartate => N-Carbamoyl-L-aspartate. Carbamoyl phosphate + L-Aspartate <=> Orthophosphate + N-Carbamoyl-L-aspartate (R01397, EC 2.1.3.2). Catalysed by carbamoyl-phosphate synthase / aspartate carbamoyltransferase: L199_006397.
  L-Aspartate => N-(L-Arginino)succinate. ATP + L-Citrulline + L-Aspartate <=> AMP + Diphosphate + N-(L-Arginino)succinate (R01954, EC 6.3.4.5). Catalysed by argininosuccinate synthase: L199_007369 (90018353).
  N-(L-Arginino)succinate => Fumarate. N-(L-Arginino)succinate <=> Fumarate + L-Arginine (R01086, EC 4.3.2.1). Catalysed by argininosuccinate lyase: L199_000457 (90011444).
